MapMan bin: Photosynthesis > photophosphorylation > photosystem II > photosynthetic acclimation > non-photochemical quenching (NPQ) > qH-type antenna quenching > NPQ-regulatory lipocalin (LCNP)
Species: Physcomitrium patens
Database: MapMan bin assignment (PLAZA 5.0)
Identifier: 1.1.1.5.3.2.1
Parent bin: Photosynthesis > photophosphorylation > photosystem II > photosynthetic acclimation > non-photochemical quenching (NPQ) > qH-type antenna quenching

Genes assigned to this bin (1):
- LOC112286377 (chloroplastic lipocalin)
